MapMan bin: Multi-process regulation > phosphatidylinositol and inositol phosphate system > biosynthesis > inositol phosphate kinase activities > inositol trisphosphate kinase (ITPK4)
Species: Utricularia gibba
Database: MapMan bin assignment (PLAZA 5.0)
Identifier: 27.5.1.5.4
Parent bin: Multi-process regulation > phosphatidylinositol and inositol phosphate system > biosynthesis > inositol phosphate kinase activities

Genes assigned to this bin (1):
- unitig_578.g16366
